Organism: Galdieria sulphuraria
Source: MapMan bin assignment (Mercator4 X4, Ensembl Plants 39)

G1 phase (9):
Gasu_02560 Gasu_03000 Gasu_05010 Gasu_07000 Gasu_13270 Gasu_20350 Gasu_42570 Gasu_53860 Gasu_60290

DNA replication (43):
Gasu_18650 Gasu_49360 Gasu_04090 Gasu_14290 Gasu_30340 Gasu_03420 Gasu_02880 Gasu_00250 Gasu_26090 Gasu_55720 Gasu_47840 Gasu_18520 Gasu_16190 Gasu_58830 Gasu_58390 Gasu_07680 Gasu_09300 Gasu_15980 Gasu_05680 Gasu_47800 Gasu_35560 Gasu_46020 Gasu_04470 Gasu_13500 Gasu_29220
Gasu_35900 Gasu_24280 Gasu_51280 Gasu_58470 Gasu_35620 Gasu_59480 Gasu_21630 Gasu_61190 Gasu_48710 Gasu_20470 Gasu_07460 Gasu_58780 Gasu_40950 Gasu_41250 Gasu_59760 Gasu_18510 Gasu_13810 Gasu_42230

MapMan bin: Cell cycle > interphase
Identifier: 13.2
Parent bin: Cell cycle
Child terms with annotated genes: Cell cycle > interphase > G1 phase (9); Cell cycle > interphase > DNA replication (43)
